Fatty acid biosynthesis in Nocardia farcinica IFM 10152

Class: Lipid metabolism. Proteins placed by automatic annotation (unreviewed entries).

Member: beta-ketoacyl-[acyl-carrier-protein] synthase III (EC 2.3.1.180). Genes: fabH (NFA_52820, Q5YNV7)
  malonyl-[ACP] + acetyl-CoA + H(+) = 3-oxobutanoyl-[ACP] + CO2 + CoA [RHEA:12080]
Other members. Genes: NFA_49290 (Q5YPW0), acpM (NFA_16160, Q5YZC9)
